Organism: Rattus norvegicus
EC: 1.14.11.18

## Reactions catalysed
Phytanoyl-CoA + Oxoglutaric acid + Oxygen => 2-Hydroxyphytanoyl-CoA + Succinic acid + Carbon dioxide

## Function
Converts phytanoyl-CoA to 2-hydroxyphytanoyl-CoA.

Enzyme or complex: Phytanoyl-CoA dioxygenase, peroxisomal (Phyh, UniProt Q9QY64)